Organism: Cnuibacter physcomitrellae XAT, genome GCF_002096055.1 (Actinomycetota); 4 of 8 orthologous groups of one pathway present.

- UbiE, Ubiquinone/menaquinone biosynthesis C-methylase UbiE/MenG (COG2226): B5808_RS06565 (WP_085019051.1, 268 aa), B5808_RS07245 (WP_085019158.1, 250 aa), B5808_RS14230 (WP_229756268.1, 246 aa), B5808_RS15845 (WP_085020664.1, 271 aa), B5808_RS18300 (WP_085021098.1, 205 aa)
- CypX, Cytochrome P450 (COG2124; EC 1.14.14.46): B5808_RS00850 (WP_085017753.1, 436 aa), B5808_RS10830 (WP_085019799.1, 392 aa)
  a C2-C8-saturated long-chain fatty acyl-[ACP] + 2 reduced [flavodoxin] + 3 O2 = 6-carboxyhexanoyl-[ACP] + a fatty aldehyde + 2 oxidized [flavodoxin] + 3 H2O + 3 H(+)
- BioA, Adenosylmethionine-8-amino-7-oxononanoate aminotransferase (COG0161; EC 2.6.1.62): B5808_RS07565 (WP_085019215.1, 462 aa)
  (8S)-8-amino-7-oxononanoate + S-adenosyl-L-methionine = S-adenosyl-4-methylsulfanyl-2-oxobutanoate + (7R,8S)-7,8-diammoniononanoate
- BirA2, Biotin-protein ligase (COG0340; EC 6.3.4.15): B5808_RS12885 (WP_085020153.1, 270 aa)
  biotin + L-lysyl-[protein] + ATP = N(6)-biotinyl-L-lysyl-[protein] + AMP + diphosphate + H(+)
Not found in this genome: BioW (COG1424), BioF (COG0156), BioD (COG0132), BioB (COG0502)

Pathway or system: Biotin biosynthesis.
